Biotin metabolism in Paeniclostridium sordellii W10
Subsystem of AGORA2 Paeniclostridium sordellii W10, a genome-scale metabolic model of Paeniclostridium sordellii W10, version 2.01. It holds 5 reactions and 7 genes.
Reactions are grouped by the subsystem they have in other AGORA2 strains.

1. 8-amino-7-oxononanoate synthase (AOXSr), EC 2.3.1.47
   L-alanine + H+ + Pimeloyl-CoA <-> 8-Amino-7-oxononanoate + CO2 + CoA  (cytoplasm)
   Genes: Paeniclostridium_sordellii_W10__.RAST.CDS.50

2. adenosylmethionine-8-amino-7-oxononanoate transaminase (AMAOTr), EC 2.6.1.62
   8-Amino-7-oxononanoate + S-Adenosyl-L-methionine <-> S-Adenosyl-4-methylthio-2-oxobutanoate + 7,8-Diaminononanoate  (cytoplasm)
   Genes: Paeniclostridium_sordellii_W10__.RAST.CDS.400

3. dethiobiotin synthase (DBTS), EC 6.3.3.3
   ATP + CO2 + 7,8-Diaminononanoate -> ADP + Dethiobiotin + 3 H+ + phosphate  (cytoplasm)
   Genes: Paeniclostridium_sordellii_W10__.RAST.CDS.401

4. Biotin synthase (BTS4), EC 2.8.1.6
   S-Adenosyl-L-methionine + Dethiobiotin + Sulfur -> Biotin + 5-Deoxyadenosine + H+ + L-methionine  (cytoplasm)
   Genes: Paeniclostridium_sordellii_W10__.RAST.CDS.402

5. biotin-carboxyl-carrier-protein:carbon-dioxide ligase (ADP-forming) (BTNCLi)
   Holocarboxylase (biotin covalent bound to Lys residue of apoC) + ATP + Bicarbonate -> ADP + Carboxybiotin-carboxyl-carrier protein + H+ + phosphate  (cytoplasm)
   Genes: Paeniclostridium_sordellii_W10__.RAST.CDS.2205 and Paeniclostridium_sordellii_W10__.RAST.CDS.2204 and unknown gene and Paeniclostridium_sordellii_W10__.RAST.CDS.3311